# Lipid metabolism > fatty acid biosynthesis > endoplasmic reticulum-localized fatty acid elongase (FAE) system > fatty acid elongation complex > 3-hydroxyacyl-CoA dehydratase (HCD)

Organism: Oryza sativa Kitaake
Source: MapMan bin assignment (PLAZA 5.0)

Genes assigned to this bin (7):
OsKitaake01g034700, OsKitaake01g034800, OsKitaake01g034900, OsKitaake01g034908, OsKitaake01g035100, OsKitaake04g059000, OsKitaake08g141550

Identifier: 5.1.6.1.2
Parent bin: Lipid metabolism > fatty acid biosynthesis > endoplasmic reticulum-localized fatty acid elongase (FAE) system > fatty acid elongation complex
